Organism: Cyclobacterium qasimii. Proteins placed by automatic annotation (unreviewed entries).

Sub-pathway: AMP from ADP
Step 1 of 1: adenylate kinase (EC 2.7.4.3). Genes: adk (CQA01_44470, A0A512CI77)
  AMP + ATP = 2 ADP [RHEA:12973]

Pathway: AMP biosynthesis via salvage pathway (purine metabolism) in Cyclobacterium qasimii.
